MapMan bin: Protein homeostasis > ubiquitin-proteasome system > ubiquitin-fold protein deconjugation > RUB deconjugation > COP9 signalosome complex > component CSN8
Species: Petunia axillaris
Database: MapMan bin assignment (PLAZA 5.0)
Identifier: 19.2.3.3.1.8
Parent bin: Protein homeostasis > ubiquitin-proteasome system > ubiquitin-fold protein deconjugation > RUB deconjugation > COP9 signalosome complex

Genes assigned to this bin (1):
- Peaxi162Scf01807g00011
